S-adenosyl-L-methionine biosynthesis in Gongylonema pulchrum

Class: Amino-acid biosynthesis. Proteins placed by automatic annotation (unreviewed entries).

Sub-pathway: S-adenosyl-L-methionine from L-methionine
Step 1 of 1: methionine adenosyltransferase (EC 2.5.1.6). Genes: GPUH_LOCUS16580 (A0A3P7MF86)
  L-methionine + ATP + H2O = S-adenosyl-L-methionine + phosphate + diphosphate [RHEA:21080]
